Isoprenoid biosynthesis in Evansella cellulosilytica DSM 2522

Genome GCF_000177235.2 (Bacilli); 12 of 18 orthologous groups present.

- GlpA, Glycerol-3-phosphate dehydrogenase (COG0578; EC 1.1.5.3): BCELL_RS17235 (WP_041808378.1, 527 aa)
- GpsA, Glycerol-3-phosphate dehydrogenase (COG0240; EC 1.1.1.94): BCELL_RS09310 (WP_013488455.1, 347 aa)
- GldA, Glycerol dehydrogenase (COG0371; EC 1.1.1.6): BCELL_RS11085 (WP_157184193.1, 353 aa)
- Idi, Isopentenyldiphosphate isomerase (COG1443; EC 5.3.3.2): BCELL_RS05220 (WP_013487632.1, 173 aa)
- LldD, Isopentenyl-diphosphate delta-isomerase (COG1304; EC 5.3.3.2): BCELL_RS09290 (WP_013488450.1, 354 aa)
- Dxr, 1-deoxy-D-xylulose 5-phosphate reductoisomerase (COG0743; EC 1.1.1.267): BCELL_RS12190 (WP_013489055.1, 382 aa)
- IspA, Geranylgeranyl pyrophosphate synthase (COG0142; EC 2.5.1.10): BCELL_RS04630 (WP_013487526.1, 326 aa), BCELL_RS08645 (WP_041808780.1, 294 aa), BCELL_RS09375 (WP_013488468.1, 323 aa)
- IspD, 2-C-methyl-D-erythritol 4-phosphate cytidylyltransferase (COG1211; EC 2.7.7.60): BCELL_RS00570 (WP_013486725.1, 231 aa)
- IspE, 4-diphosphocytidyl-2-C-methyl-D-erythritol 2-phosphate synthase (COG1947; EC 2.7.1.148): BCELL_RS00260 (WP_013486681.1, 289 aa)
- IspF, 2-C-methyl-D-erythritol 2,4-cyclodiphosphate synthase (COG0245; EC 4.6.1.12): BCELL_RS00575 (WP_013486726.1, 158 aa)
- IspG, 4-hydroxy-3-methylbut-2-enyl diphosphate synthase IspG/GcpE (COG0821; EC 1.17.7.1;EC 1.17.7.3): BCELL_RS08250 (WP_013488238.1, 367 aa)
- IspH, 4-Hydroxy-3-methylbut-2-enyl diphosphate reductase IspH (COG0761; EC 1.17.7.4): BCELL_RS08170 (WP_013488222.1, 316 aa)
Not found in this genome: DAK1 (COG2376), PksG (COG3425), HMG1 (COG1257), ERG12 (COG1577), ERG8 (COG3890), MVD1 (COG3407)
